Organism: Alistipes indistinctus YIT 12060
Category: Metabolite Pathway / Metabolic
Propagated by homology from SMP0002085

Proteins:
ALDEHYDE DEHYDROGENASE; Inosine-5'-monophosphate dehydrogenase; Pyruvate dehydrogenase

Genes in the diagram:
HMPREF9450_01812, guaB

Compounds and other labels in the diagram:
(S)-lactaldehyde; Hydrogen Ion; L-Lactic acid; NAD; NADH; oxidized electron acceptor; Pyruvic acid; reduced electron acceptor; Rhamnose; Water

Summary:
(S)-lactaldehyde is derived from degradation of L-fucose and rhamnose. (S)-lactaldehyde is converted to lactic acid by lactaldehyde dehydrogenase with NAD as cofactor. L-lactate dehydrogenase dehydrogenates lactic acid to pyruvic acid for the pathway of glycolysis and pyruvate dehydrogenase.

Pathway: L-Lactaldehyde Degradation (Aerobic) (SMP0359796)